MapMan bin: Cell cycle organisation > mitosis and meiosis > chromosome segregation > centromere assembly and maintenance
Species: Petunia axillaris
Database: MapMan bin assignment (PLAZA 5.0)
Identifier: 13.3.2.2
Parent bin: Cell cycle organisation > mitosis and meiosis > chromosome segregation
Child terms with annotated genes: Cell cycle organisation > mitosis and meiosis > chromosome segregation > centromere assembly and maintenance > chromosome passenger complex (CPC) (2); Cell cycle organisation > mitosis and meiosis > chromosome segregation > centromere assembly and maintenance > centromere maintenance factor (GIP) (2); Cell cycle organisation > mitosis and meiosis > chromosome segregation > centromere assembly and maintenance > histone H3 variant (CENH3) (1); Cell cycle organisation > mitosis and meiosis > chromosome segregation > centromere assembly and maintenance > CENH3-recruitment factor (KNL2/Mis18) (1)

Cell cycle organisation > mitosis and meiosis > chromosome segregation > centromere assembly and maintenance > chromosome passenger complex (CPC) (2):
Peaxi162Scf00139g01321 Peaxi162Scf00171g00006

Cell cycle organisation > mitosis and meiosis > chromosome segregation > centromere assembly and maintenance > centromere maintenance factor (GIP) (2):
Peaxi162Scf00516g00035, Peaxi162Scf00815g00038

Cell cycle organisation > mitosis and meiosis > chromosome segregation > centromere assembly and maintenance > histone H3 variant (CENH3) (1):
Peaxi162Scf00786g00438

Cell cycle organisation > mitosis and meiosis > chromosome segregation > centromere assembly and maintenance > CENH3-recruitment factor (KNL2/Mis18) (1):
Peaxi162Scf00165g01848
